Organism: Cardamine hirsuta
Source: MapMan bin assignment (PLAZA 5.0)

Genes assigned to this bin (3):
- CARHR006550
- CARHR100870
- CARHR123880

MapMan bin: Protein modification > targeting peptide maturation > plastid > plastidic signal peptidase (PLSP/TPP)
Identifier: 18.11.3.4
Parent bin: Protein modification > targeting peptide maturation > plastid
